Organism: Ruminiclostridium sufflavum DSM 19573. Proteins placed by automatic annotation (unreviewed entries).

Other members. Genes: LY28_01217 (A0A318Y0M9)

Pathway: L-methionine biosynthesis via salvage pathway (amino-acid biosynthesis) in Ruminiclostridium sufflavum DSM 19573.
